Acetyl-CoA biosynthesis in Thermoleptolyngbya sichuanensis A183

Class: Metabolic intermediate biosynthesis. Proteins placed by automatic annotation (unreviewed entries).

Sub-pathway: acetyl-CoA from acetate
Step 1 of 2: acetate kinase (EC 2.7.2.1). Genes: ackA (HPC62_20095, A0A6M8B9S1)
  acetate + ATP = acetyl phosphate + ADP [RHEA:11352]
Step 2 of 2: phosphate acetyltransferase (EC 2.3.1.8). Genes: pta (HPC62_05055, A0A6M8BDC0)
  acetyl-CoA + phosphate = acetyl phosphate + CoA [RHEA:19521]
